Chorismate biosynthesis in Ramlibacter henchirensis

Class: Metabolic intermediate biosynthesis. Proteins placed by automatic annotation (unreviewed entries).

Sub-pathway: chorismate from D-erythrose 4-phosphate and phosphoenolpyruvate
Step 1 of 7: 3-deoxy-7-phosphoheptulonate synthase (EC 2.5.1.54). Genes: EZ313_01125 (A0A4Z0C196)
  D-erythrose 4-phosphate + phosphoenolpyruvate + H2O = 7-phospho-2-dehydro-3-deoxy-D-arabino-heptonate + phosphate [RHEA:14717]
Step 2 of 7: 3-dehydroquinate synthase (EC 4.2.3.4). Genes: aroB (EZ313_12120, A0A4Z0CB62)
  7-phospho-2-dehydro-3-deoxy-D-arabino-heptonate = 3-dehydroquinate + phosphate [RHEA:21968]
Step 3 of 7: 3-dehydroquinate dehydratase (EC 4.2.1.10). Genes: aroQ (EZ313_01415, A0A4Z0C4G4)
  3-dehydroquinate = 3-dehydroshikimate + H2O [RHEA:21096]
Step 4 of 7: shikimate dehydrogenase (NADP(+)) (EC 1.1.1.25). Genes: aroE (EZ313_01085, A0A4Z0C5B2)
  shikimate + NADP(+) = 3-dehydroshikimate + NADPH + H(+) [RHEA:17737]
Step 5 of 7: shikimate kinase (EC 2.7.1.71). Genes: aroK (EZ313_21750, A0A4Z0BLR4), aroK (EZ313_12115, A0A4Z0C8H4)
  shikimate + ATP = 3-phosphoshikimate + ADP + H(+) [RHEA:13121]
Step 6 of 7: 3-phosphoshikimate 1-carboxyvinyltransferase (EC 2.5.1.19). Genes: aroA (EZ313_03885, A0A4Z0C2B8)
  3-phosphoshikimate + phosphoenolpyruvate = 5-O-(1-carboxyvinyl)-3-phosphoshikimate + phosphate [RHEA:21256]
Step 7 of 7: chorismate synthase (EC 4.2.3.5). Genes: aroC (EZ313_04050, A0A4Z0C2P9)
  5-O-(1-carboxyvinyl)-3-phosphoshikimate = chorismate + phosphate [RHEA:21020]
